Organism: Geothermobacter ehrlichii. Proteins placed by automatic annotation (unreviewed entries).

Member: dTDP-4-dehydrorhamnose 3,5-epimerase (EC 5.1.3.13). Genes: EDC39_101225 (A0A5D3WNG1)
  dTDP-4-dehydro-6-deoxy-alpha-D-glucose = dTDP-4-dehydro-beta-L-rhamnose [RHEA:16969]
Member: dTDP-4-dehydrorhamnose reductase (EC 1.1.1.133). Genes: EDC39_101223 (A0A5D3WM45)
  dTDP-beta-L-rhamnose + NADP(+) = dTDP-4-dehydro-beta-L-rhamnose + NADPH + H(+) [RHEA:21796]

Pathway: dTDP-L-rhamnose biosynthesis (carbohydrate biosynthesis) in Geothermobacter ehrlichii.
